D-alanine biosynthesis in Solidesulfovibrio carbinolicus

Class: Amino-acid biosynthesis. Proteins placed by automatic annotation (unreviewed entries).

Sub-pathway: D-alanine from L-alanine
Step 1 of 1: alanine racemase (EC 5.1.1.1). Genes: alr (C3Y92_08025, A0A4P6HMI6)
  L-alanine = D-alanine [RHEA:20249]
